Peptidoglycan biosynthesis in Spongiactinospora rosea

Class: Cell wall biogenesis. Proteins placed by automatic annotation (unreviewed entries).

Member: D-alanine--D-alanine ligase (EC 6.3.2.4). Genes: ddl (DP939_34405, A0A366LRE4), ddl (DP939_22775, A0A366LUU9), ddl (DP939_26010, A0A366LVN8)
  2 D-alanine + ATP = D-alanyl-D-alanine + ADP + phosphate + H(+) [RHEA:11224]
Member: UDP-N-acetylmuramate dehydrogenase (EC 1.3.1.98). Genes: murB (DP939_03810, A0A366M6D3)
  UDP-N-acetyl-alpha-D-muramate + NADP(+) = UDP-N-acetyl-3-O-(1-carboxyvinyl)-alpha-D-glucosamine + NADPH + H(+) [RHEA:12248]
Member: glutamate racemase (EC 5.1.1.3). Genes: murI (DP939_38635, A0A366LLW6)
  L-glutamate = D-glutamate [RHEA:12813]
Member: UDP-N-acetylmuramoyl-L-alanine--D-glutamate ligase (EC 6.3.2.9). Genes: murD (DP939_11150, A0A366M2D1)
  UDP-N-acetyl-alpha-D-muramoyl-L-alanine + D-glutamate + ATP = UDP-N-acetyl-alpha-D-muramoyl-L-alanyl-D-glutamate + ADP + phosphate + H(+) [RHEA:16429]
Member: UDP-N-acetylglucosamine 1-carboxyvinyltransferase (EC 2.5.1.7). Genes: murA (DP939_01350, A0A366M764)
  phosphoenolpyruvate + UDP-N-acetyl-alpha-D-glucosamine = UDP-N-acetyl-3-O-(1-carboxyvinyl)-alpha-D-glucosamine + phosphate [RHEA:18681]
Member: UDP-N-acetylmuramate--L-alanine ligase (EC 6.3.2.8). Genes: murC (DP939_11165, A0A366M2T3)
  UDP-N-acetyl-alpha-D-muramate + L-alanine + ATP = UDP-N-acetyl-alpha-D-muramoyl-L-alanine + ADP + phosphate + H(+) [RHEA:23372]
Member: UDP-N-acetylmuramoyl-L-alanyl-D-glutamate--2,6-diaminopimelate ligase (EC 6.3.2.13). Genes: murE (DP939_11135, A0A366M4H4)
  UDP-N-acetyl-alpha-D-muramoyl-L-alanyl-D-glutamate + meso-2,6-diaminopimelate + ATP = UDP-N-acetyl-alpha-D-muramoyl-L-alanyl-gamma-D-glutamyl-meso-2,6-diaminopimelate + ADP + phosphate + H(+) [RHEA:23676]
Member: UDP-N-acetylmuramoyl-tripeptide--D-alanyl-D-alanine ligase (EC 6.3.2.10). Genes: murF (DP939_22780, A0A366LWY3), murF (DP939_18030, A0A366LZ81), murF (DP939_11140, A0A366M3G1)
  D-alanyl-D-alanine + UDP-N-acetyl-alpha-D-muramoyl-L-alanyl-gamma-D-glutamyl-meso-2,6-diaminopimelate + ATP = UDP-N-acetyl-alpha-D-muramoyl-L-alanyl-gamma-D-glutamyl-meso-2,6-diaminopimeloyl-D-alanyl-D-alanine + ADP + phosphate + H(+) [RHEA:28374]
Member: phospho-N-acetylmuramoyl-pentapeptide-transferase (EC 2.7.8.13). Genes: mraY (DP939_11145, A0A366M423)
  UDP-N-acetyl-alpha-D-muramoyl-L-alanyl-gamma-D-glutamyl-meso-2,6-diaminopimeloyl-D-alanyl-D-alanine + di-trans,octa-cis-undecaprenyl phosphate = di-trans,octa-cis-undecaprenyl diphospho-N-acetyl-alpha-D-muramoyl-L-alanyl-D-glutamyl-meso-2,6-diaminopimeloyl-D-alanyl-D-alanine + UMP [RHEA:28386]
Member: undecaprenyldiphospho-muramoylpentapeptide beta-N-acetylglucosaminyltransferase (EC 2.4.1.227). Genes: murG (DP939_22770, A0A366LVT2), murG (DP939_11160, A0A366M2D0)
  di-trans,octa-cis-undecaprenyl diphospho-N-acetyl-alpha-D-muramoyl-L-alanyl-D-glutamyl-meso-2,6-diaminopimeloyl-D-alanyl-D-alanine + UDP-N-acetyl-alpha-D-glucosamine = di-trans,octa-cis-undecaprenyl diphospho-[N-acetyl-alpha-D-glucosaminyl-(1->4)]-N-acetyl-alpha-D-muramoyl-L-alanyl-D-glutamyl-meso-2,6-diaminopimeloyl-D-alanyl-D-alanine + UDP + H(+) [RHEA:31227]
Member: lipid II isoglutaminyl synthase (glutamine-hydrolyzing) (EC 6.3.5.13); glutaminase (EC 3.5.1.2). Genes: gatD (DP939_04500, A0A366M7C1)
  beta-D-GlcNAc-(1->4)-Mur2Ac(oyl-L-Ala-gamma-D-Glu-L-Lys-D-Ala-D-Ala)-di-trans,octa-cis-undecaprenyl diphosphate + L-glutamine + ATP + H2O = beta-D-GlcNAc-(1->4)-Mur2Ac(oyl-L-Ala-D-isoglutaminyl-L-Lys-D-Ala-D-Ala)-di-trans,octa-cis-undecaprenyl diphosphate + L-glutamate + ADP + phosphate + H(+) [RHEA:57928]
  L-glutamine + H2O = L-glutamate + NH4(+) [RHEA:15889]
Member: lipid II isoglutaminyl synthase (glutamine-hydrolyzing) (EC 6.3.5.13). Genes: murT (DP939_04495, A0A366M6V9)
  beta-D-GlcNAc-(1->4)-Mur2Ac(oyl-L-Ala-gamma-D-Glu-L-Lys-D-Ala-D-Ala)-di-trans,octa-cis-undecaprenyl diphosphate + L-glutamine + ATP + H2O = beta-D-GlcNAc-(1->4)-Mur2Ac(oyl-L-Ala-D-isoglutaminyl-L-Lys-D-Ala-D-Ala)-di-trans,octa-cis-undecaprenyl diphosphate + L-glutamate + ADP + phosphate + H(+) [RHEA:57928]
  beta-D-GlcNAc-(1->4)-Mur2Ac(oyl-L-Ala-gamma-D-Glu-L-Lys-D-Ala-D-Ala)-di-trans,octa-cis-undecaprenyl diphosphate + ATP = beta-D-GlcNAc-(1->4)-Mur2Ac(oyl-L-Ala-gamma-D-O-P-Glu-L-Lys-D-Ala-D-Ala)-di-trans,octa-cis-undecaprenyl diphosphate + ADP [RHEA:59488]
  beta-D-GlcNAc-(1->4)-Mur2Ac(oyl-L-Ala-gamma-D-O-P-Glu-L-Lys-D-Ala-D-Ala)-di-trans,octa-cis-undecaprenyl diphosphate + NH4(+) = beta-D-GlcNAc-(1->4)-Mur2Ac(oyl-L-Ala-D-isoglutaminyl-L-Lys-D-Ala-D-Ala)-di-trans,octa-cis-undecaprenyl diphosphate + phosphate + H(+) [RHEA:57932]
Other members. Genes: DP939_42360 (A0A366LKB5), DP939_34635 (A0A366LNL9), mviN (DP939_34365, A0A366LR27), DP939_16435 (A0A366LZR6), DP939_10815 (A0A366M278), DP939_10450 (A0A366M3Y2)
